Mycolic acid biosynthesis in Mycolicibacterium arabiense

Class: Lipid metabolism. Proteins placed by automatic annotation (unreviewed entries).

Member: enoyl-[acyl-carrier-protein] reductase (NADH) (EC 1.3.1.9). Genes: inhA (MARA_13230, A0A7I7RVQ3)
  a 2,3-saturated acyl-CoA + NAD(+) = a (2E)-enoyl-CoA + NADH + H(+) [RHEA:18177]
  a 2,3-saturated acyl-[ACP] + NAD(+) = a (2E)-enoyl-[ACP] + NADH + H(+) [RHEA:10240]
Other members. Genes: fabF (MARA_37890, A0A7I7S1S7), MARA_52190 (A0A7I7S5S9), MARA_61350 (A0A7I7S740), MARA_61340 (A0A7I7S8Y8)
